Protein ubiquitination in Cylindrobasidium torrendii FP15055 ss-10

Class: Protein modification. Proteins placed by automatic annotation (unreviewed entries).

Other members. Genes: CYLTODRAFT_403751 (A0A0D7AYS8), CYLTODRAFT_493873 (A0A0D7AZ51), CYLTODRAFT_120183 (A0A0D7B0B1), CYLTODRAFT_359214 (A0A0D7B167), CYLTODRAFT_399679 (A0A0D7B5X1), CYLTODRAFT_491662 (A0A0D7B9L4), CYLTODRAFT_422297 (A0A0D7BB25), CYLTODRAFT_490589 (A0A0D7BBA3), CYLTODRAFT_373684 (A0A0D7BFI8), CYLTODRAFT_419091 (A0A0D7BL20), CYLTODRAFT_387411 (A0A0D7BRF5), CYLTODRAFT_387655 (A0A0D7BRF7), CYLTODRAFT_194357 (A0A0D7BTE4), CYLTODRAFT_485761 (A0A0D7BTU6), CYLTODRAFT_484742 (A0A0D7BXP8)
